Protein biosynthesis > organelle machinery > mitochondrial ribosome > small ribosomal subunit proteome
Arabidopsis thaliana, MapMan bin assignment (PLAZA 5.0)

Identifier: 17.7.1.2
Parent bin: Protein biosynthesis > organelle machinery > mitochondrial ribosome
Child terms with annotated genes: Protein biosynthesis > organelle machinery > mitochondrial ribosome > small ribosomal subunit proteome > component mtRPS2 (1); Protein biosynthesis > organelle machinery > mitochondrial ribosome > small ribosomal subunit proteome > component mtRPS12 (1); Protein biosynthesis > organelle machinery > mitochondrial ribosome > small ribosomal subunit proteome > component mtRPS13 or psRPS13 (2); Protein biosynthesis > organelle machinery > mitochondrial ribosome > small ribosomal subunit proteome > component mtRPS14 (1); Protein biosynthesis > organelle machinery > mitochondrial ribosome > small ribosomal subunit proteome > component mtRPS15 (2); Protein biosynthesis > organelle machinery > mitochondrial ribosome > small ribosomal subunit proteome > component mtRPS16 (2); Protein biosynthesis > organelle machinery > mitochondrial ribosome > small ribosomal subunit proteome > component mtRPS17 (2); Protein biosynthesis > organelle machinery > mitochondrial ribosome > small ribosomal subunit proteome > component mtRPS18 (1); Protein biosynthesis > organelle machinery > mitochondrial ribosome > small ribosomal subunit proteome > component mtRPS19 (1); Protein biosynthesis > organelle machinery > mitochondrial ribosome > small ribosomal subunit proteome > component mtRPS21 or psRPS21 (2); Protein biosynthesis > organelle machinery > mitochondrial ribosome > small ribosomal subunit proteome > component mtRPS3 (1); Protein biosynthesis > organelle machinery > mitochondrial ribosome > small ribosomal subunit proteome > component mtRPS4 (2); Protein biosynthesis > organelle machinery > mitochondrial ribosome > small ribosomal subunit proteome > component mtRPS5 (1); Protein biosynthesis > organelle machinery > mitochondrial ribosome > small ribosomal subunit proteome > component mtRPS6 (1); Protein biosynthesis > organelle machinery > mitochondrial ribosome > small ribosomal subunit proteome > component mtRPS7 (1); Protein biosynthesis > organelle machinery > mitochondrial ribosome > small ribosomal subunit proteome > component mtRPS9 (1); Protein biosynthesis > organelle machinery > mitochondrial ribosome > small ribosomal subunit proteome > component mtRPS10 (1); Protein biosynthesis > organelle machinery > mitochondrial ribosome > small ribosomal subunit proteome > component mtRPS11 (1)

Protein biosynthesis > organelle machinery > mitochondrial ribosome > small ribosomal subunit proteome > component mtRPS2 (1):
- RPS2

Protein biosynthesis > organelle machinery > mitochondrial ribosome > small ribosomal subunit proteome > component mtRPS12 (1):
- AT2G07675 (Ribosomal protein S12/S23 family protein)

Protein biosynthesis > organelle machinery > mitochondrial ribosome > small ribosomal subunit proteome > component mtRPS13 or psRPS13 (2):
- AT1G77750 (Ribosomal protein S13/S18 family)
- EMB3137 (Ribosomal protein S13/S18 family)

Protein biosynthesis > organelle machinery > mitochondrial ribosome > small ribosomal subunit proteome > component mtRPS14 (1):
- RPS14 (mitochondrial ribosomal protein S14)

Protein biosynthesis > organelle machinery > mitochondrial ribosome > small ribosomal subunit proteome > component mtRPS15 (2):
- AT1G15810 (S15/NS1, RNA-binding protein)
- AT1G80620 (S15/NS1, RNA-binding protein)

Protein biosynthesis > organelle machinery > mitochondrial ribosome > small ribosomal subunit proteome > component mtRPS16 (2):
- AT5G56940 (Ribosomal protein S16 family protein)
- SSR16 (small subunit ribosomal protein 16)

Protein biosynthesis > organelle machinery > mitochondrial ribosome > small ribosomal subunit proteome > component mtRPS17 (2):
AT3G18880, emb1129

Protein biosynthesis > organelle machinery > mitochondrial ribosome > small ribosomal subunit proteome > component mtRPS18 (1):
- AT1G07210 (Ribosomal protein S18)

Protein biosynthesis > organelle machinery > mitochondrial ribosome > small ribosomal subunit proteome > component mtRPS19 (1):
RPS19

Protein biosynthesis > organelle machinery > mitochondrial ribosome > small ribosomal subunit proteome > component mtRPS21 or psRPS21 (2):
AT5G63300, GHS1

Protein biosynthesis > organelle machinery > mitochondrial ribosome > small ribosomal subunit proteome > component mtRPS3 (1):
- rps3 (ribosomal protein S3)

Protein biosynthesis > organelle machinery > mitochondrial ribosome > small ribosomal subunit proteome > component mtRPS4 (2):
AT2G07734 ATMG00290

Protein biosynthesis > organelle machinery > mitochondrial ribosome > small ribosomal subunit proteome > component mtRPS5 (1):
AT1G64880

Protein biosynthesis > organelle machinery > mitochondrial ribosome > small ribosomal subunit proteome > component mtRPS6 (1):
AT3G18760

Protein biosynthesis > organelle machinery > mitochondrial ribosome > small ribosomal subunit proteome > component mtRPS7 (1):
AT2G07696

Protein biosynthesis > organelle machinery > mitochondrial ribosome > small ribosomal subunit proteome > component mtRPS9 (1):
- AT3G49080 (Ribosomal protein S5 domain 2-like superfamily protein)

Protein biosynthesis > organelle machinery > mitochondrial ribosome > small ribosomal subunit proteome > component mtRPS10 (1):
RPS10

Protein biosynthesis > organelle machinery > mitochondrial ribosome > small ribosomal subunit proteome > component mtRPS11 (1):
- NFD3 (Ribosomal L18p/L5e family protein)
